Pathway: Terpenoid backbone biosynthesis - Cornus florida (flowering dogwood)
KEGG pathway cflo00900
Organism: Cornus florida (flowering dogwood) (Eukaryotes > Plants > Eudicots > Dogwood family)
Derived from the reference map by orthology, which does not show that the pathway is active here.
Only part of this genome's gene assignments is listed here.
Class: Metabolism > Metabolism of terpenoids and polyketides

## Reactions
* Acetyl-CoA <=> Acetoacetyl-CoA. 2 Acetyl-CoA <=> CoA + Acetoacetyl-CoA (R00238, EC 2.3.1.9). Catalysed by acetyl-CoA C-acetyltransferase: 132307497.
* (R)-Mevalonate => (R)-5-Phosphomevalonate. ATP + (R)-Mevalonate <=> ADP + (R)-5-Phosphomevalonate (R02245, EC 2.7.1.36). Catalysed by mevalonate kinase: 132299719.
* 2-C-Methyl-D-erythritol 2,4-cyclodiphosphate => 1-Hydroxy-2-methyl-2-butenyl 4-diphosphate. 2-C-Methyl-D-erythritol 2,4-cyclodiphosphate + 2 Reduced ferredoxin <=> 1-Hydroxy-2-methyl-2-butenyl 4-diphosphate + H2O + 2 Oxidized ferredoxin (R08689, EC 1.17.7.1). Catalysed by (E)-4-hydroxy-3-methylbut-2-enyl-diphosphate synthase: 132306973.
* 2-C-Methyl-D-erythritol 2,4-cyclodiphosphate => 1-Hydroxy-2-methyl-2-butenyl 4-diphosphate. 1-Hydroxy-2-methyl-2-butenyl 4-diphosphate + H2O + Oxidized flavodoxin <=> 2-C-Methyl-D-erythritol 2,4-cyclodiphosphate + Reduced flavodoxin (R10859, EC 1.17.7.3). Catalysed by (E)-4-hydroxy-3-methylbut-2-enyl-diphosphate synthase: 132306973.
* Geranyl diphosphate => all-trans-Nonaprenyl diphosphate. Geranyl diphosphate + 7 Isopentenyl diphosphate <=> all-trans-Nonaprenyl diphosphate + 7 Diphosphate (R09250, EC 2.5.1.84). Catalysed by all-trans-nonaprenyl-diphosphate synthase: 132307590.
* (2E,6E)-Farnesol <=> 2-trans,6-trans-Farnesal. (2E,6E)-Farnesol + NAD+ <=> 2-trans,6-trans-Farnesal + NADH + H+ (R10412, EC 1.1.1.354). Catalysed by NAD+-dependent farnesol dehydrogenase: 132275882.
* Geranylgeranyl diphosphate => Phytyl diphosphate. Geranylgeranyl diphosphate + 3 H+ + 3 NADPH <=> Phytyl diphosphate + 3 NADP+ (R02063, EC 1.3.1.83). Catalysed by geranylgeranyl diphosphate/geranylgeranyl-bacteriochlorophyllide a reductase: 132286951.
* Geranylgeranyl diphosphate => all-trans-Nonaprenyl diphosphate. Geranylgeranyl diphosphate + 5 Isopentenyl diphosphate <=> all-trans-Nonaprenyl diphosphate + 5 Diphosphate (R09251, EC 2.5.1.85). Catalysed by all-trans-nonaprenyl-diphosphate synthase: 132307590.
